GMP biosynthesis in Kosmotoga arenicorallina S304

Class: Purine metabolism. Proteins placed by automatic annotation (unreviewed entries).

Sub-pathway: GMP from XMP (L-Gln route)
Step 1 of 1: GMP synthase (glutamine-hydrolyzing) (EC 6.3.5.2). Genes: guaA (AT15_05640, A0A182C7G5)
  XMP + L-glutamine + ATP + H2O = GMP + L-glutamate + AMP + diphosphate + 2 H(+) [RHEA:11680]
